# Protein biosynthesis > translation initiation > Pre-Initiation Complex (PIC) module > eIF3 mRNA-to-PIC binding complex > component eIF3i

Organism: Oryza brachyantha
Source: MapMan bin assignment (PLAZA 5.0)

Genes assigned to this bin (1):
- OB11G24770

Identifier: 17.4.1.3.9
Parent bin: Protein biosynthesis > translation initiation > Pre-Initiation Complex (PIC) module > eIF3 mRNA-to-PIC binding complex
